Organism: Zoysia japonica

Inferred computationally, by protein orthology, from the curated rice pathway; names of forms and residue numbers follow that pathway's proteins.

Steps:

Step 1. glutamate synthase (NADPH)
L-Gln + 2OG + NADPH + H+ => 2 L-Glu + NADP+
Location: plastid stroma
Catalysed by: Homologues of hydroxyacid oxidase 1 (LOC_OS04G53210.1) [cytosol], glutamate synthase (NADPH) activity (EC 1.4.1.13)
Where:
  L-Gln = L-glutamine zwitterion
  2OG = 2-oxoglutarate(2-)
  L-Glu = L-glutamate(1-)
  Homologues of hydroxyacid oxidase 1 (LOC_OS04G53210.1) = any of Zjn_sc00148.1.g00680.1.sm.mkhc, Zjn_sc00001.1.g03660.1.am.mkhc, Zjn_sc00013.1.g06370.1.sm.mkhc, Zjn_sc00004.1.g10440.1.sm.mkhc, Zjn_sc00023.1.g03640.1.am.mkhc

Genes (5): Zjn_sc00001.1.g03660.1.am.mkhc, Zjn_sc00004.1.g10440.1.sm.mkhc, Zjn_sc00013.1.g06370.1.sm.mkhc, Zjn_sc00023.1.g03640.1.am.mkhc, Zjn_sc00148.1.g00680.1.sm.mkhc

Name of the pathway: Glutamate biosynthesis I
Plant Reactome R-ZJA-1119596; GO: L-glutamate biosynthetic process (GO:0097054)

Parent pathway: Amino acid biosynthesis